Glycerophospholipid metabolism - Culex quinquefasciatus (southern house mosquito)
KEGG pathway cqu00564
Organism: Culex quinquefasciatus (southern house mosquito) (Eukaryotes > Animals > Insects > Diptera)
The steps and any description are KEGG's general ones. This genome's genes are matched to them by orthology.
Class: Metabolism > Lipid metabolism

[Phosphatidylcholine (PC) biosynthesis, choline => PC (module M00090, complete in this genome)]
Step 1: Choline => Choline phosphate. ATP + Choline <=> ADP + Choline phosphate (R01021, EC 2.7.1.32). Catalysed by choline/ethanolamine kinase: CpipJ_CPIJ001555.
Step 2: Choline phosphate => CDP-choline. CTP + Choline phosphate <=> Diphosphate + CDP-choline (R01890, EC 2.7.7.15). Catalysed by choline-phosphate cytidylyltransferase: CpipJ_CPIJ018208.
Step 3: CDP-choline => Phosphatidylcholine. CDP-choline + 1,2-Diacyl-sn-glycerol <=> CMP + Phosphatidylcholine (R01321, EC 2.7.8.2). Catalysed by choline/ethanolamine phosphotransferase: CpipJ_CPIJ000800.

[Phosphatidylethanolamine (PE) biosynthesis, ethanolamine => PE (module M00092, complete in this genome)]
Step 1: Ethanolamine => Ethanolamine phosphate. ATP + Ethanolamine <=> ADP + Ethanolamine phosphate (R01468, EC 2.7.1.82). Catalysed by ethanolamine kinase: CpipJ_CPIJ006325; choline/ethanolamine kinase: CpipJ_CPIJ001555.
Step 2: Ethanolamine phosphate => CDP-ethanolamine. CTP + Ethanolamine phosphate <=> Diphosphate + CDP-ethanolamine (R02038, EC 2.7.7.14). Catalysed by ethanolamine-phosphate cytidylyltransferase: CpipJ_CPIJ009320.
Step 3: CDP-ethanolamine => Phosphatidylethanolamine. CDP-ethanolamine + 1,2-Diacyl-sn-glycerol <=> CMP + Phosphatidylethanolamine (R02057, EC 2.7.8.1). Catalysed by ethanolaminephosphotransferase: CpipJ_CPIJ000415, CpipJ_CPIJ009362; choline/ethanolamine phosphotransferase: CpipJ_CPIJ000800.

[Phosphatidylethanolamine (PE) biosynthesis, PA => PS => PE (module M00093, partly present)]
Step 1: Phosphatidate => CDP-diacylglycerol. CTP + Phosphatidate <=> Diphosphate + CDP-diacylglycerol (R01799, EC 2.7.7.41). Catalysed by phosphatidate cytidylyltransferase: CpipJ_CPIJ009904.
Step 2: CDP-diacylglycerol => Phosphatidylserine. Reaction R01800. No gene is listed for this step.
Step 3: Phosphatidylserine => Phosphatidylethanolamine. Phosphatidylserine <=> Phosphatidylethanolamine + CO2 (R02055, EC 4.1.1.65). Catalysed by phosphatidylserine decarboxylase: CpipJ_CPIJ008347.

[Further reactions]
* Choline => Acetylcholine. Acetyl-CoA + Choline <=> CoA + Acetylcholine (R01023, EC 2.3.1.6). Catalysed by choline O-acetyltransferase: CpipJ_CPIJ001609.
* Acetylcholine => Choline. Acetylcholine + H2O <=> Choline + Acetate (R01026, EC 3.1.1.7). Catalysed by acetylcholinesterase: CpipJ_CPIJ000046, CpipJ_CPIJ000047, CpipJ_CPIJ000662, CpipJ_CPIJ002785, CpipJ_CPIJ004752, CpipJ_CPIJ005694, CpipJ_CPIJ006034, CpipJ_CPIJ007825, CpipJ_CPIJ007829, CpipJ_CPIJ008749, CpipJ_CPIJ015342, CpipJ_CPIJ016025, CpipJ_CPIJ016026, CpipJ_CPIJ016341.
* Phosphatidylcholine => Phosphatidate. Phosphatidylcholine + H2O <=> Phosphatidate + Choline (R01310, EC 3.1.4.4). Catalysed by phospholipase D1/2: CpipJ_CPIJ013122; phospholipase D3/4: CpipJ_CPIJ017227.
* Phosphatidate => 1,2-Diacyl-sn-glycerol. Phosphatidate + H2O <=> 1,2-Diacyl-sn-glycerol + Orthophosphate (R02239, EC 3.1.3.4). Catalysed by phospholipid phosphatase: CpipJ_CPIJ000134, CpipJ_CPIJ001577, CpipJ_CPIJ012565; phosphatidate phosphatase LPIN: CpipJ_CPIJ002060; diacylglycerol diphosphate phosphatase / phosphatidate phosphatase: CpipJ_CPIJ017109, CpipJ_CPIJ017898.
* 1,2-Diacyl-sn-glycerol => Phosphatidate. ATP + 1,2-Diacyl-sn-glycerol <=> ADP + Phosphatidate (R02240, EC 2.7.1.107). Catalysed by diacylglycerol kinase (ATP): CpipJ_CPIJ007371, CpipJ_CPIJ008985, CpipJ_CPIJ008992, CpipJ_CPIJ011876, CpipJ_CPIJ018790.
* Phosphatidylcholine => 1-Acyl-sn-glycero-3-phosphocholine. Phosphatidylcholine + H2O <=> 1-Acyl-sn-glycero-3-phosphocholine + Fatty acid (R01315, EC 3.1.1.4). Catalysed by secretory phospholipase A2: CpipJ_CPIJ001437, CpipJ_CPIJ002501, CpipJ_CPIJ002502, CpipJ_CPIJ009031, CpipJ_CPIJ010429, CpipJ_CPIJ011154, CpipJ_CPIJ011155; calcium-independent phospholipase A2: CpipJ_CPIJ007422.
* 1-Acyl-sn-glycero-3-phosphocholine => Phosphatidylcholine. Acyl-CoA + 1-Acyl-sn-glycero-3-phosphocholine <=> CoA + Phosphatidylcholine (R01318, EC 2.3.1.23). Catalysed by lysophosphatidylcholine acyltransferase / lyso-PAF acetyltransferase: CpipJ_CPIJ010179; lysophospholipid acyltransferase 5: CpipJ_CPIJ005745.
* 1-Acyl-sn-glycero-3-phosphocholine => sn-Glycero-3-phosphocholine. 1-Acyl-sn-glycero-3-phosphocholine + H2O <=> sn-Glycero-3-phosphocholine + Fatty acid (R02746, EC 3.1.1.5). Catalysed by lysophospholipase III: CpipJ_CPIJ010976, CpipJ_CPIJ010977, CpipJ_CPIJ010978, CpipJ_CPIJ010979; lysophospholipid hydrolase: CpipJ_CPIJ003198.
* sn-Glycero-3-phosphocholine => sn-Glycerol 3-phosphate + Choline. sn-Glycero-3-phosphocholine + H2O <=> Choline + sn-Glycerol 3-phosphate (R01030, EC 3.1.4.2). Catalysed by glycerophosphocholine phosphodiesterase GPCPD1: CpipJ_CPIJ009059.
* sn-Glycerol 3-phosphate <=> Glycerone phosphate. sn-Glycerol 3-phosphate + NAD+ <=> Glycerone phosphate + NADH + H+ (R00842, EC 1.1.1.8). Catalysed by glycerol-3-phosphate dehydrogenase (NAD+): CpipJ_CPIJ000232.
* Glycerone phosphate => Acylglycerone phosphate. Acyl-CoA + Glycerone phosphate <=> CoA + Acylglycerone phosphate (R01013, EC 2.3.1.42). Catalysed by glyceronephosphate O-acyltransferase: CpipJ_CPIJ013939, CpipJ_CPIJ019914.
* 1-Acyl-sn-glycerol 3-phosphate => Phosphatidate. Phosphatidate + CoA <=> 1-Acyl-sn-glycerol 3-phosphate + Acyl-CoA (R02241, EC 2.3.1.51). Catalysed by lysophosphatidate acyltransferase: CpipJ_CPIJ001998, CpipJ_CPIJ004141, CpipJ_CPIJ004143; lysophospholipid acyltransferase 1/2: CpipJ_CPIJ006885; lysophosphatidic acid acyltransferase / lysophosphatidylinositol acyltransferase: CpipJ_CPIJ008432.
* sn-Glycerol 3-phosphate <=> Glycerone phosphate. sn-Glycerol 3-phosphate + FAD <=> Glycerone phosphate + FADH2 (R00848, EC 1.1.5.3). Catalysed by glycerol-3-phosphate dehydrogenase: CpipJ_CPIJ003608.
* sn-Glycerol 3-phosphate => 1-Acyl-sn-glycerol 3-phosphate. sn-Glycerol 3-phosphate + Acyl-CoA <=> 1-Acyl-sn-glycerol 3-phosphate + CoA (R00851, EC 2.3.1.15). Catalysed by glycerol-3-phosphate O-acyltransferase 1/2: CpipJ_CPIJ001670; glycerol-3-phosphate O-acyltransferase 3/4: CpipJ_CPIJ002848.
* Phosphatidylcholine => Phosphatidylserine. Phosphatidylcholine + L-Serine <=> Phosphatidylserine + Choline (R07377). Catalysed by phosphatidylserine synthase 1: CpipJ_CPIJ002176.
* 2-Acyl-sn-glycero-3-phosphocholine => sn-Glycero-3-phosphocholine. 2-Acyl-sn-glycero-3-phosphocholine + H2O <=> sn-Glycero-3-phosphocholine + Fatty acid (R02747, EC 3.1.1.5). Catalysed by lysophospholipase II: CpipJ_CPIJ007892; lysophospholipid hydrolase: CpipJ_CPIJ003198.
* Phosphatidylethanolamine => Phosphatidate. Phosphatidylethanolamine + H2O <=> Ethanolamine + Phosphatidate (R02051, EC 3.1.4.4). Catalysed by phospholipase D1/2: CpipJ_CPIJ013122; phospholipase D3/4: CpipJ_CPIJ017227.
* Phosphatidylethanolamine => Ethanolamine phosphate + 1,2-Diacyl-sn-glycerol. Phosphatidylethanolamine + H2O <=> 1,2-Diacyl-sn-glycerol + Ethanolamine phosphate (R02052, EC 3.1.4.62). Catalysed by sphingomyelin synthase / ceramide phosphoethanolamine synthase / phosphatidylethanolamine phospholipase C: CpipJ_CPIJ001932; ceramide phosphoethanolamine synthase / phosphatidylethanolamine phospholipase C: CpipJ_CPIJ002232.
* Ethanolamine phosphate => Acetaldehyde. Ethanolamine phosphate + H2O <=> Acetaldehyde + Ammonia + Orthophosphate (R00748, EC 4.2.3.2). Catalysed by ethanolamine-phosphate phospho-lyase: CpipJ_CPIJ006409.
* Phosphatidylethanolamine => 1-Acyl-sn-glycero-3-phosphoethanolamine. Phosphatidylethanolamine + H2O <=> 1-Acyl-sn-glycero-3-phosphoethanolamine + Fatty acid (R02053, EC 3.1.1.4). Catalysed by secretory phospholipase A2: CpipJ_CPIJ001437, CpipJ_CPIJ002501, CpipJ_CPIJ002502, CpipJ_CPIJ009031, CpipJ_CPIJ010429, CpipJ_CPIJ011154, CpipJ_CPIJ011155; calcium-independent phospholipase A2: CpipJ_CPIJ007422.
* 1-Acyl-sn-glycero-3-phosphoethanolamine => sn-Glycero-3-phosphoethanolamine. 1-Acyl-sn-glycero-3-phosphoethanolamine + H2O <=> Fatty acid + sn-Glycero-3-phosphoethanolamine (R03416, EC 3.1.1.5). Catalysed by lysophospholipid hydrolase: CpipJ_CPIJ003198.
* sn-Glycero-3-phosphoethanolamine => Ethanolamine + sn-Glycerol 3-phosphate. sn-Glycero-3-phosphoethanolamine + H2O <=> Ethanolamine + sn-Glycerol 3-phosphate (R01470, EC 3.1.4.2). Catalysed by glycerophosphocholine phosphodiesterase GPCPD1: CpipJ_CPIJ009059.
* 1-Acyl-sn-glycero-3-phosphoethanolamine => Phosphatidylethanolamine. Phosphatidylethanolamine + CoA <=> 1-Acyl-sn-glycero-3-phosphoethanolamine + Acyl-CoA (R04480, EC 2.3.1.23). Catalysed by lysophospholipid acyltransferase 5: CpipJ_CPIJ005745; lysophospholipid acyltransferase 1/2: CpipJ_CPIJ006885.
* 2-Acyl-sn-glycero-3-phosphoethanolamine => sn-Glycero-3-phosphoethanolamine. 2-Acyl-sn-glycero-3-phosphoethanolamine + H2O <=> Fatty acid + sn-Glycero-3-phosphoethanolamine (R03417, EC 3.1.1.5). Catalysed by lysophospholipase II: CpipJ_CPIJ007892; lysophospholipid hydrolase: CpipJ_CPIJ003198.
* CDP-diacylglycerol => Phosphatidylglycerophosphate. CDP-diacylglycerol + sn-Glycerol 3-phosphate <=> CMP + Phosphatidylglycerophosphate (R01801, EC 2.7.8.5). Catalysed by CDP-diacylglycerol---glycerol-3-phosphate 3-phosphatidyltransferase: CpipJ_CPIJ001676.
* CDP-diacylglycerol + Phosphatidylglycerol => Cardiolipin. Phosphatidylglycerol + CDP-diacylglycerol <=> Cardiolipin + CMP (R02030, EC 2.7.8.41). Catalysed by cardiolipin synthase (CMP-forming): CpipJ_CPIJ009926.
* Monolysocardiolipin => Cardiolipin. Acyl-CoA + Monolysocardiolipin <=> CoA + Cardiolipin (R09037, EC 2.3.1.-). Catalysed by monolysocardiolipin acyltransferase: CpipJ_CPIJ000239.
* CDP-diacylglycerol => 1-Phosphatidyl-D-myo-inositol. CDP-diacylglycerol + myo-Inositol <=> CMP + 1-Phosphatidyl-D-myo-inositol (R01802, EC 2.7.8.11). Catalysed by CDP-diacylglycerol--inositol 3-phosphatidyltransferase: CpipJ_CPIJ003544.
* 1-Acylglycerophosphoinositol => 1-Phosphatidyl-D-myo-inositol. Acyl-CoA + 1-Acylglycerophosphoinositol <=> CoA + 1-Phosphatidyl-D-myo-inositol (R09034, EC 2.3.1.-). Catalysed by lysophospholipid acyltransferase 7: CpipJ_CPIJ005472; lysophosphatidic acid acyltransferase / lysophosphatidylinositol acyltransferase: CpipJ_CPIJ008432.
* 1-Acyl-sn-glycero-3-phosphoserine => Phosphatidylserine. Acyl-CoA + 1-Acyl-sn-glycero-3-phosphoserine <=> CoA + Phosphatidylserine (R09035, EC 2.3.1.-). Catalysed by lysophospholipid acyltransferase 5: CpipJ_CPIJ005745; lysophospholipid acyltransferase 1/2: CpipJ_CPIJ006885.
* 1-Acyl-sn-glycero-3-phosphoglycerol => Phosphatidylglycerol. Acyl-CoA + 1-Acyl-sn-glycero-3-phosphoglycerol <=> CoA + Phosphatidylglycerol (R09036, EC 2.3.1.-). Catalysed by lysophosphatidylcholine acyltransferase / lyso-PAF acetyltransferase: CpipJ_CPIJ010179; lysophosphatidylglycerol acyltransferase 1: CpipJ_CPIJ012839, CpipJ_CPIJ018976.

[Compounds on the reference map, across all species]
Acyl-CoA; L-Serine; Acetaldehyde; sn-Glycerol 3-phosphate; Glycerone phosphate; Choline; Phosphatidylcholine; Ethanolamine; CDP-diacylglycerol; CDP-choline; Phosphatidylglycerol; Ethanolamine phosphate; Phosphatidylethanolamine; Phosphatidate; CDP-glycerol; CDP-ethanolamine; Choline phosphate; sn-Glycerol 1-phosphate; 1,2-Diacyl-sn-glycerol; sn-Glycero-3-phosphocholine; 1-Acyl-sn-glycerol 3-phosphate; 1-Phosphatidyl-D-myo-inositol; N-Methylethanolamine phosphate; sn-Glycero-3-phosphoethanolamine; Phosphatidyl-N-methylethanolamine; Acetylcholine; Phosphatidylserine; Acylglycerone phosphate; 1-Acylglycerophosphoinositol; L-Serine-phosphoethanolamine; Phosphatidylglycerophosphate; 2-Acyl-sn-glycerol 3-phosphate; 1-Acyl-sn-glycero-3-phosphocholine; 2-Acyl-sn-glycero-3-phosphocholine; Phosphatidyl-N-dimethylethanolamine; 1-Acyl-sn-glycero-3-phosphoethanolamine; 3-(O-Geranylgeranyl)-sn-glycerol 1-phosphate; 2,3-Bis-(O-geranylgeranyl)-sn-glycerol 1-phosphate; 2-Acyl-sn-glycero-3-phosphoethanolamine; 2-Acyl-sn-glycero-3-phosphoserine; Aminoacyl-phosphatidylglycerol; Cardiolipin; Triethanolamine; Diethanolamine; Phosphodimethylethanolamine; CDP-2,3-bis-(O-geranylgeranyl)-sn-glycerol; 1-Acyl-sn-glycero-3-phosphoserine; 1-Acyl-sn-glycero-3-phosphoglycerol; Monolysocardiolipin; Diacylglycerylhomoserine; Diacylglyceryl-N,N,N-trimethylhomoserine; 2,3-Bis-(O-geranylgeranyl)-sn-glycero-1-phospho-L-serine; 2,3-Bis-(O-phytanyl)-sn-glycerol 1-phosphate; Heptaprenylglyceryl phosphate; Heptaprenylglycerol; Diacetylheptaprenylglycerol

[Modules complete in this genome]
* Phosphatidylcholine (PC) biosynthesis, choline => PC (M00090)
* Phosphatidylethanolamine (PE) biosynthesis, ethanolamine => PE (M00092)

[Related pathways]
* Glycolysis / Gluconeogenesis; Glycine, serine and threonine metabolism; Glycerolipid metabolism; Inositol phosphate metabolism; Glycosylphosphatidylinositol (GPI)-anchor biosynthesis; Ether lipid metabolism; Pyruvate metabolism
